Organism: Neosynechococcus sphagnicola sy1. Proteins placed by automatic annotation (unreviewed entries).

Sub-pathway: 5-aminolevulinate from L-glutamyl-tRNA(Glu)
Step 2 of 2: glutamate-1-semialdehyde 2,1-aminomutase (EC 5.4.3.8). Genes: hemL (DO97_07775, A0A098TJT8)
  (S)-4-amino-5-oxopentanoate = 5-aminolevulinate [RHEA:14265]

Sub-pathway: coproporphyrinogen-III from 5-aminolevulinate
Step 1 of 4: porphobilinogen synthase (EC 4.2.1.24). Genes: DO97_08255 (A0A098TJR3)
  2 5-aminolevulinate = porphobilinogen + 2 H2O + H(+) [RHEA:24064]

Pathway: protoporphyrin-IX biosynthesis (porphyrin-containing compound metabolism) in Neosynechococcus sphagnicola sy1.
